Pathway: Propanoate metabolism - Staphylococcus epidermidis RP62A (MRSE)
KEGG pathway ser00640
Organism: Staphylococcus epidermidis RP62A (MRSE) (Prokaryotes > Bacteria > Bacilli > Staphylococcus)
The steps and any description are KEGG's general ones. This genome's genes are matched to them by orthology.
Class: Metabolism > Carbohydrate metabolism

Reactions:
* Oxaloacetate + Propanoyl-CoA <=> 2-Methylcitrate. 2-Methylcitrate + CoA <=> Propanoyl-CoA + Oxaloacetate + H2O (R00931, EC 2.3.3.5). Catalysed by 2-methylcitrate synthase: gltA (SERP1258).
* (Z)-But-2-ene-1,2,3-tricarboxylate <=> (2S,3R)-3-Hydroxybutane-1,2,3-tricarboxylate. (2S,3R)-3-Hydroxybutane-1,2,3-tricarboxylate <=> (Z)-But-2-ene-1,2,3-tricarboxylate + H2O (R04425, EC 4.2.1.99). Catalysed by aconitate hydratase A / 2-methylisocitrate dehydratase: acnA (SERP0921).
* Propanoyl-CoA <=> Propionyladenylate. Propionyladenylate + CoA <=> AMP + Propanoyl-CoA (R00926, EC 6.2.1.1). Catalysed by acetyl-CoA synthetase: SERP2172.
* Propionyladenylate <=> Propanoate. ATP + Propanoate <=> Diphosphate + Propionyladenylate (R01354, EC 6.2.1.1). Catalysed by acetyl-CoA synthetase: SERP2172.
* Propanoyl phosphate <=> Propanoyl-CoA. Propanoyl-CoA + Orthophosphate <=> Propanoyl phosphate + CoA (R00921, EC 2.3.1.8). Catalysed by phosphate acetyltransferase: pta (SERP0236).
* 2-Oxobutanoate <=> Propanoyl-CoA. 2-Oxobutanoate + CoA <=> Propanoyl-CoA + Formate (R06987, EC 2.3.1.54). Catalysed by formate C-acetyltransferase: pflB (SERP2366).
* Thiamin diphosphate + 2-Oxobutanoate => 2-(alpha-Hydroxypropyl)thiamine diphosphate. 2-Oxobutanoate + Thiamin diphosphate <=> 2-(alpha-Hydroxypropyl)thiamine diphosphate + CO2 (R10996, EC 1.2.4.4). Catalysed by 2-oxoisovalerate dehydrogenase E1 component subunit alpha: SERP1078; 2-oxoisovalerate dehydrogenase E1 component subunit beta: SERP1077.
* 2-(alpha-Hydroxypropyl)thiamine diphosphate + Enzyme N6-(lipoyl)lysine <=> Enzyme N6-(S-propyldihydrolipoyl)lysine + Thiamin diphosphate (R10997, EC 1.2.4.4). Catalysed by 2-oxoisovalerate dehydrogenase E1 component subunit alpha: SERP1078; 2-oxoisovalerate dehydrogenase E1 component subunit beta: SERP1077.
* Enzyme N6-(S-propyldihydrolipoyl)lysine => Enzyme N6-(dihydrolipoyl)lysine + Propanoyl-CoA. Propanoyl-CoA + Enzyme N6-(dihydrolipoyl)lysine <=> CoA + Enzyme N6-(S-propyldihydrolipoyl)lysine (R10998, EC 2.3.1.168). Catalysed by 2-oxoisovalerate dehydrogenase E2 component (dihydrolipoyl transacylase): SERP1076.
* Enzyme N6-(dihydrolipoyl)lysine => Enzyme N6-(lipoyl)lysine. Enzyme N6-(dihydrolipoyl)lysine + NAD+ <=> Enzyme N6-(lipoyl)lysine + NADH + H+ (R07618, EC 1.8.1.4). Catalysed by dihydrolipoyl dehydrogenase: pdhD (SERP0683), lpdA (SERP1079), SERP2327.
* Propanoate <=> Propanoyl phosphate. ATP + Propanoate <=> ADP + Propanoyl phosphate (R01353, EC 2.7.2.1). Catalysed by acetate kinase: ackA (SERP1275).
* Propanoate => Acrylic acid. Propanoate + NAD+ <=> Acrylic acid + NADH + H+ (R13136, EC 1.3.1.125). Catalysed by acrylate reductase: SERP2381.
* Propenoyl-CoA => Propanoyl-CoA. Propanoyl-CoA + NADP+ <=> Propenoyl-CoA + NADPH + H+ (R00919, EC 1.3.1.-). Catalysed by acrylyl-CoA reductase (NADPH): SERP1962.
* beta-Alanine <=> 3-Oxopropanoate. beta-Alanine + 2-Oxoglutarate <=> 3-Oxopropanoate + L-Glutamate (R00908, EC 2.6.1.19). Catalysed by 4-aminobutyrate aminotransferase: SERP2159.
* Acetyl-CoA => Malonyl-CoA. ATP + Acetyl-CoA + HCO3- <=> ADP + Orthophosphate + Malonyl-CoA (R00742, EC 6.4.1.2). Catalysed by acetyl-CoA carboxylase, biotin carboxylase subunit: accC (SERP1087), SERP1169; acetyl-CoA carboxylase carboxyl transferase subunit alpha: accA (SERP1263); acetyl-CoA carboxylase carboxyl transferase subunit beta: accD (SERP1264); acetyl-CoA carboxylase biotin carboxyl carrier protein: accB (SERP1088), SERP1170.
* Succinate <=> Succinyl-CoA. ATP + Succinate + CoA <=> ADP + Orthophosphate + Succinyl-CoA (R00405, EC 6.2.1.5). Catalysed by succinyl-CoA synthetase alpha subunit: sucD (SERP0814); succinyl-CoA synthetase beta subunit: sucC (SERP0813).
* 2-Hydroxybutanoic acid <=> 2-Oxobutanoate. 2-Hydroxybutanoic acid + NAD+ <=> 2-Oxobutanoate + NADH + H+ (R01000, EC 1.1.1.27). Catalysed by L-lactate dehydrogenase: ldh (SERP2156).
* Hydroxyacetone => Propane-1,2-diol. Propane-1,2-diol + NAD+ <=> Hydroxyacetone + NADH + H+ (R10717, EC 1.1.1.6). Catalysed by glycerol dehydrogenase: gldA (SERP2346).
* (S)-Lactaldehyde <=> Methylglyoxal. (S)-Lactaldehyde + NAD+ <=> Methylglyoxal + NADH + H+ (R10715, EC 1.1.1.6). Catalysed by glycerol dehydrogenase: gldA.
